Organism: Actibacterium EMB200-NS6, genome GCF_001305615.1 (Alphaproteobacteria); 7 of 11 orthologous groups of one pathway present.

- Cdd, Cytidine deaminase (COG0295; EC 3.5.4.5): TQ29_RS04310 (WP_054538157.1, 130 aa)
- SsnA, Cytosine deaminase (COG0402; EC 3.5.4.1): TQ29_RS04130 (WP_054538128.1, 419 aa), TQ29_RS04720 (WP_054538223.1, 451 aa), TQ29_RS09685 (WP_054540392.1, 410 aa), TQ29_RS11475 (WP_054539265.1, 429 aa), TQ29_RS11635 (WP_054539293.1, 486 aa), TQ29_RS11685 (WP_054539301.1, 446 aa), TQ29_RS14320 (WP_054539708.1, 436 aa), TQ29_RS15835 (WP_054539952.1, 446 aa)
- Upp, Uracil phosphoribosyltransferase (COG0035; EC 2.4.2.9): TQ29_RS04330 (WP_037203993.1, 210 aa)
- DeoA, Thymidine phosphorylase (COG0213; EC 2.4.2.4): TQ29_RS04315 (WP_054538158.1, 435 aa)
- NrdA, Ribonucleotide reductase alpha subunit (COG0209; EC 1.17.4.1): TQ29_RS02780 (WP_054537924.1, 837 aa), TQ29_RS10510 (WP_054539117.1, 1224 aa)
- Tdk, Thymidine kinase (COG1435; EC 2.7.1.21): TQ29_RS03345 (WP_054538009.1, 196 aa)
- URH1, Pyrimidine-specific ribonucleoside hydrolase (COG1957; EC 3.2.2.8): TQ29_RS08300 (WP_054538768.1, 314 aa)
Not found in this genome: PyrR (COG2065), Udk (COG0572), NrdB (COG0208), Udp (COG2820)

Pathway or system: Pyrimidine salvage.
